Biosynthesis of various plant secondary metabolites - Halalkaliarchaeum sp. AArc-CO
KEGG pathway haaa00999
Organism: Halalkaliarchaeum sp. AArc-CO (Prokaryotes > Archaea > Methanobacteriota > Halalkaliarchaeum)
The steps and any description are KEGG's general ones. This genome's genes are matched to them by orthology.
Class: Metabolism > Biosynthesis of other secondary metabolites

## Reactions
* L-Methionine => S-Adenosyl-L-methionine. Orthophosphate + Diphosphate + S-Adenosyl-L-methionine <=> ATP + L-Methionine + H2O (R00177, EC 2.5.1.6). Catalysed by S-adenosylmethionine synthetase: metK (AArcCO_1213).
* 3-Dehydroshikimate => 3,5-Dehydroshikimate. 3-Dehydroshikimate + NADP+ <=> 3,5-Dehydroshikimate + NADPH + H+ (R12885, EC 1.1.1.25). Catalysed by shikimate dehydrogenase: aroE (AArcCO_2387).
